MapMan bin: Phytohormone action > signalling peptides > NCRP (non-cysteine-rich-peptide) category > CEP-peptide activity > CEP-precursor polypeptide
Species: Lactuca sativa
Database: MapMan bin assignment (PLAZA 5.0)
Identifier: 11.10.1.3.1
Parent bin: Phytohormone action > signalling peptides > NCRP (non-cysteine-rich-peptide) category > CEP-peptide activity

Genes assigned to this bin (10):
Lsat_1_v5_gn_1_20601, Lsat_1_v5_gn_3_91380, Lsat_1_v5_gn_3_91460, Lsat_1_v5_gn_3_91901, Lsat_1_v5_gn_4_167560, Lsat_1_v5_gn_4_167580, Lsat_1_v5_gn_4_167680, Lsat_1_v5_gn_4_167700, Lsat_1_v5_gn_6_113501, Lsat_1_v5_gn_6_76881
